Beta-ketoadipate pathway in Nonomuraea deserti

Class: Aromatic compound metabolism. Proteins placed by automatic annotation (unreviewed entries).

Sub-pathway: 5-oxo-4,5-dihydro-2-furylacetate from catechol
Step 3 of 3: muconolactone Delta-isomerase (EC 5.3.3.4). Genes: E1292_35805 (A0A4V2Y921)
  (S)-muconolactone = (4,5-dihydro-5-oxofuran-2-yl)-acetate [RHEA:12348]
